Protein lipoylation via endogenous pathway in Reinekea blandensis MED297

Class: Protein modification. Proteins placed by automatic annotation (unreviewed entries).

Sub-pathway: protein N(6)-(lipoyl)lysine from octanoyl-[acyl-carrier-protein]
Step 1 of 2: lipoyl(octanoyl) transferase (EC 2.3.1.181). Genes: lipB (MED297_03325, A4BJE0)
  octanoyl-[ACP] + L-lysyl-[protein] = N(6)-octanoyl-L-lysyl-[protein] + holo-[ACP] + H(+) [RHEA:17665]
Step 2 of 2: lipoyl synthase (EC 2.8.1.8). Genes: lipA (MED297_03320, A4BJD9)
  [[Fe-S] cluster scaffold protein carrying a second [4Fe-4S](2+) cluster] + N(6)-octanoyl-L-lysyl-[protein] + 2 oxidized [2Fe-2S]-[ferredoxin] + 2 S-adenosyl-L-methionine + 4 H(+) = [[Fe-S] cluster scaffold protein] + N(6)-[(R)-dihydrolipoyl]-L-lysyl-[protein] + 4 Fe(3+) + 2 hydrogen sulfide + 2 5'-deoxyadenosine + 2 L-methionine + 2 reduced [2Fe-2S]-[ferredoxin] [RHEA:16585]
